One subsystem of EMBL GEMs Geobacillus thermodenitrificans NG80 2, a genome-scale metabolic model of Geobacillus thermodenitrificans NG80 2: 3 reactions and 3 genes.
The model file names no subsystems; reactions are grouped by the subsystem or pathway that their identifiers have in BiGG, VMH, KEGG or MetaCyc, so a group may be only a fragment of its pathway.

1. Fatty acid  CoA ligase  hexadecanoate, EC 6.2.1.3
   ATP + CoA + Hexadecanoate (n-C16:0) → AMP + Palmitoyl-CoA (n-C16:0CoA) + Diphosphate  (cytosol)
   Genes: GD3902_RS01570 [WP_008879259_1] or GD3902_RS13325 [WP_008881146_1] or WP_041264243.1

2. Fatty acid  CoA ligase  hexadecenoate
   ATP + CoA + Hexadecenoate (n-C16:1) → AMP + Hexadecenoyl-CoA (n-C16:1CoA) + Diphosphate  (cytosol)
   Genes: GD3902_RS01570 [WP_008879259_1] or GD3902_RS13325 [WP_008881146_1] or WP_041264243.1

3. Fatty acid  CoA ligase  octadecenoate
   ATP + CoA + Octadecenoate (n-C18:1) → AMP + Octadecenoyl-CoA (n-C18:1CoA) + Diphosphate  (cytosol)
   Genes: GD3902_RS01570 [WP_008879259_1] or GD3902_RS13325 [WP_008881146_1] or WP_041264243.1

Genes: GD3902_RS01570, GD3902_RS13325, WP_041264243.1

Subsystem: Fatty acid activation